# Glycine, serine and threonine metabolism - Anaeromyxobacter oryzae
KEGG pathway aory00260
Organism: Anaeromyxobacter oryzae (Prokaryotes > Bacteria > Myxococcota > Anaeromyxobacter)
Genes are placed on KEGG's reference pathway by orthology. The organism may not use every step.
Class: Metabolism > Amino acid metabolism

Serine is derived from 3-phospho-D-glycerate, an intermediate of glycolysis, and glycine is derived from serine. Threonine is an essential amino acid, which animals cannot synthesize. In bacteria and plants, threonine is derived from aspartate.

## Threonine biosynthesis, aspartate => homoserine => threonine (module M00018, complete in this genome)
1) L-Aspartate => 4-Phospho-L-aspartate. ATP + L-Aspartate <=> ADP + 4-Phospho-L-aspartate (R00480, EC 2.7.2.4). Catalysed by aspartate kinase: AMOR_56610, lysC (AMOR_14600).
2) 4-Phospho-L-aspartate => L-Aspartate 4-semialdehyde. L-Aspartate 4-semialdehyde + Orthophosphate + NADP+ <=> 4-Phospho-L-aspartate + NADPH + H+ (R02291, EC 1.2.1.11). Catalysed by aspartate-semialdehyde dehydrogenase: asd_1 (AMOR_14490), asd_2 (AMOR_20830).
3) L-Aspartate 4-semialdehyde <=> L-Homoserine. L-Homoserine + NAD+ <=> L-Aspartate 4-semialdehyde + NADH + H+ (R01773, EC 1.1.1.3). Catalysed by homoserine dehydrogenase: hom (AMOR_54920). Alternatively: L-Homoserine + NADP+ <=> L-Aspartate 4-semialdehyde + NADPH + H+ (R01775, EC 1.1.1.3). Catalysed by homoserine dehydrogenase: hom.
4) L-Homoserine => O-Phospho-L-homoserine. ATP + L-Homoserine <=> ADP + O-Phospho-L-homoserine (R01771, EC 2.7.1.39). Catalysed by phosphoserine / homoserine phosphotransferase: thrH (AMOR_39140); homoserine kinase type II: thrB (AMOR_39170).
5) O-Phospho-L-homoserine => L-Threonine. O-Phospho-L-homoserine + H2O <=> L-Threonine + Orthophosphate (R01466, EC 4.2.3.1). Catalysed by threonine synthase: AMOR_55930, thrC (AMOR_01690).

## Serine biosynthesis, glycerate-3P => serine (module M00020, complete in this genome)
1) 3-Phospho-D-glycerate <=> 3-Phosphonooxypyruvate. 3-Phospho-D-glycerate + NAD+ <=> 3-Phosphonooxypyruvate + NADH + H+ (R01513, EC 1.1.1.95). Catalysed by D-3-phosphoglycerate dehydrogenase / 2-oxoglutarate reductase: AMOR_02260, serA (AMOR_51660).
2) 3-Phosphonooxypyruvate <=> O-Phospho-L-serine. O-Phospho-L-serine + 2-Oxoglutarate <=> 3-Phosphonooxypyruvate + L-Glutamate (R04173, EC 2.6.1.52). Catalysed by phosphoserine aminotransferase: serC (AMOR_50440).
3) O-Phospho-L-serine => L-Serine. O-Phospho-L-serine + H2O <=> L-Serine + Orthophosphate (R00582, EC 3.1.3.3). Catalysed by phosphoserine / homoserine phosphotransferase: thrH.

## Glycine cleavage system (module M00621, complete in this genome)
1) Glycine + Lipoylprotein <=> [Protein]-S8-aminomethyldihydrolipoyllysine + CO2 (R03425, EC 1.4.4.2). Catalysed by glycine cleavage system P protein (glycine dehydrogenase) subunit 1: gcvPA (AMOR_51380); glycine cleavage system P protein (glycine dehydrogenase) subunit 2: AMOR_51370.
2) [Protein]-S8-aminomethyldihydrolipoyllysine + Tetrahydrofolate <=> Dihydrolipoylprotein + 5,10-Methylenetetrahydrofolate + Ammonia (R04125, EC 2.1.2.10). Catalysed by glycine cleavage system T protein (aminomethyltransferase): AMOR_51400.
3) Dihydrolipoylprotein => Lipoylprotein. Dihydrolipoylprotein + NAD+ <=> Lipoylprotein + NADH + H+ (R03815, EC 1.8.1.4). Catalysed by dihydrolipoyl dehydrogenase: AMOR_56680.
4) From the substrate of step 2: Glycine + Tetrahydrofolate => Ammonia + 5,10-Methylenetetrahydrofolate. Glycine + Tetrahydrofolate + NAD+ <=> 5,10-Methylenetetrahydrofolate + Ammonia + CO2 + NADH + H+ (R01221, EC 1.4.1.27). Catalysed by glycine cleavage system P protein (glycine dehydrogenase) subunit 1: gcvPA; glycine cleavage system P protein (glycine dehydrogenase) subunit 2: AMOR_51370; dihydrolipoyl dehydrogenase: AMOR_56680; glycine cleavage system T protein (aminomethyltransferase): AMOR_51400; glycine cleavage system H protein: gcvH (AMOR_51390).

## Cysteine biosynthesis, homocysteine + serine => cysteine (module M00338, complete in this genome)
1) L-Serine + L-Homocysteine => L-Cystathionine. L-Serine + L-Homocysteine <=> L-Cystathionine + H2O (R01290, EC 4.2.1.22). Catalysed by cystathionine beta-synthase: AMOR_16130, AMOR_22010.
2) L-Cystathionine <=> L-Cysteine. L-Cystathionine + H2O <=> L-Cysteine + Ammonia + 2-Oxobutanoate (R01001, EC 4.4.1.1). Catalysed by cystathionine gamma-lyase: metB_2 (AMOR_27150).

## Further reactions
  Glycine <=> L-Serine. 5,10-Methylenetetrahydrofolate + Glycine + H2O <=> Tetrahydrofolate + L-Serine (R00945, EC 2.1.2.1). Catalysed by glycine hydroxymethyltransferase: glyA (AMOR_48730).
  L-Serine => Pyruvate. L-Serine <=> Pyruvate + Ammonia (R00220, EC 4.3.1.17, 4.3.1.19). Catalysed by L-serine dehydratase: sdaA (AMOR_35400); threonine dehydratase: AMOR_11510.
  L-Threonine <=> Glycine. L-Threonine <=> Glycine + Acetaldehyde (R00751, EC 4.1.2.48). Catalysed by threonine aldolase: ybjU (AMOR_15130), ltaE (AMOR_36740).
  Glycine <=> L-2-Amino-3-oxobutanoic acid. Acetyl-CoA + Glycine <=> CoA + L-2-Amino-3-oxobutanoic acid (R00371, EC 2.3.1.29). Catalysed by glycine C-acetyltransferase: kbl (AMOR_01040).
  Glycine <=> Glyoxylate. Glycine + 2-Oxoglutarate <=> Glyoxylate + L-Glutamate (R00372, EC 2.6.1.44). Catalysed by alanine-glyoxylate transaminase / serine-glyoxylate transaminase / serine-pyruvate transaminase: AMOR_43750.
  Glycine <=> L-Allothreonine. L-Allothreonine <=> Glycine + Acetaldehyde (R06171, EC 4.1.2.48). Catalysed by threonine aldolase: ybjU, ltaE.
  L-Allothreonine => L-2-Amino-3-oxobutanoic acid. L-Allothreonine + NADP+ <=> L-2-Amino-3-oxobutanoic acid + NADPH + H+ (R10851, EC 1.1.1.381). Catalysed by 3-hydroxy acid dehydrogenase / malonic semialdehyde reductase: AMOR_10710.
  L-Threonine => 2-Oxobutanoate. L-Threonine <=> 2-Oxobutanoate + Ammonia (R00996, EC 4.3.1.19). Catalysed by threonine dehydratase: AMOR_11510.
  L-Threonine => L-2-Amino-3-oxobutanoic acid. L-Threonine + NAD+ <=> L-2-Amino-3-oxobutanoic acid + NADH + H+ (R01465, EC 1.1.1.103). Catalysed by threonine 3-dehydrogenase: tdh (AMOR_01050).
  L-Serine <=> Hydroxypyruvate. L-Serine + Pyruvate <=> Hydroxypyruvate + L-Alanine (R00585, EC 2.6.1.51). Catalysed by alanine-glyoxylate transaminase / serine-glyoxylate transaminase / serine-pyruvate transaminase: AMOR_43750.
  L-Serine <=> Glycine. L-Serine + Glyoxylate <=> Hydroxypyruvate + Glycine (R00588, EC 2.6.1.45). Catalysed by alanine-glyoxylate transaminase / serine-glyoxylate transaminase / serine-pyruvate transaminase: AMOR_43750.
  L-Serine => L-Cysteine. L-Serine + Hydrogen sulfide <=> L-Cysteine + H2O (R00891, EC 4.2.1.22). Catalysed by cystathionine beta-synthase: AMOR_16130, AMOR_22010.
  L-Serine => Phosphatidylserine. CDP-diacylglycerol + L-Serine <=> CMP + Phosphatidylserine (R01800, EC 2.7.8.8). Catalysed by CDP-diacylglycerol---serine O-phosphatidyltransferase: AMOR_15170.
  L-Serine => L-Tryptophan. L-Serine + Indoleglycerol phosphate <=> L-Tryptophan + D-Glyceraldehyde 3-phosphate + H2O (R02722, EC 4.2.1.20). Catalysed by tryptophan synthase alpha chain: trpA (AMOR_29510); tryptophan synthase beta chain: trpB_2 (AMOR_29520); tryptophan synthase beta chain: trpB_1 (AMOR_16520).
  D-Glycerate => 2-Phospho-D-glycerate. D-Glycerate + ATP <=> 2-Phospho-D-glycerate + ADP (R08572, EC 2.7.1.165). Catalysed by glycerate 2-kinase: AMOR_30510.
  2-Phospho-D-glycerate <=> 3-Phospho-D-glycerate (R01518, EC 5.4.2.12). Catalysed by 2,3-bisphosphoglycerate-independent phosphoglycerate mutase: gpmI (AMOR_27910).

## Modules complete in this genome
  Serine biosynthesis, glycerate-3P => serine (M00020)
  Cysteine biosynthesis, homocysteine + serine => cysteine (M00338)
  Threonine biosynthesis, aspartate => homoserine => threonine (M00018)
  Glycine cleavage system (M00621)
